Pathway: D-Amino acid metabolism - Natronobacterium lacisalsi
KEGG pathway hlc00470
Organism: Natronobacterium lacisalsi (Prokaryotes > Archaea > Methanobacteriota > Natronobacterium)
Derived from the reference map by orthology, which does not show that the pathway is active here.
Class: Metabolism > Metabolism of other amino acids

## Reactions
- D-Glutamine => D-Glutamate. D-Glutamine + H2O <=> D-Glutamate + Ammonia (R01579, EC 3.5.1.2). Catalysed by phosphoribosylformylglycinamidine synthase subunit PurQ / glutaminase: CHINAEXTREME01590.
- D-Glutamate => N-Acetyl-D-glutamate. D-Glutamate + Acetyl-CoA <=> N-Acetyl-D-glutamate + CoA (R13096, EC 2.3.1.-). Catalysed by D-glutamate N-acetyltransferase: CHINAEXTREME01980, CHINAEXTREME02255.
- N-Acetyl-D-glutamate <=> N-Acetyl-L-glutamate (R13097, EC 5.1.1.25). Catalysed by L-Ala-D/L-Glu epimerase / N-acetyl-D-glutamate racemase: CHINAEXTREME01975, CHINAEXTREME15265.
- L-Proline <=> D-Proline (R01255, EC 5.1.1.4). Catalysed by proline racemase: CHINAEXTREME08185.
- meso-2,6-Diaminoheptanedioate => L-Lysine. meso-2,6-Diaminoheptanedioate <=> L-Lysine + CO2 (R00451, EC 4.1.1.20). Catalysed by diaminopimelate decarboxylase: CHINAEXTREME01135.
